Pathway: Histidine metabolism - Vibrio metoecus
KEGG pathway vmt00340
Organism: Vibrio metoecus (Prokaryotes > Bacteria > other Gammaproteobacteria > Vibrio)
Derived from the reference map by orthology, which does not show that the pathway is active here.
Class: Metabolism > Amino acid metabolism

## Histidine biosynthesis, PRPP => histidine (module M00026, complete in this genome)
Step 1: 5-Phospho-alpha-D-ribose 1-diphosphate <=> 1-(5-Phospho-D-ribosyl)-ATP. 1-(5-Phospho-D-ribosyl)-ATP + Diphosphate <=> ATP + 5-Phospho-alpha-D-ribose 1-diphosphate (R01071, EC 2.4.2.17). Catalysed by ATP phosphoribosyltransferase: hisG (QYQ96_08245).
Step 2: 1-(5-Phospho-D-ribosyl)-ATP => Phosphoribosyl-AMP. 1-(5-Phospho-D-ribosyl)-ATP + H2O <=> Phosphoribosyl-AMP + Diphosphate (R04035, EC 3.6.1.31). Catalysed by phosphoribosyl-AMP cyclohydrolase / phosphoribosyl-ATP pyrophosphohydrolase: hisIE (QYQ96_08210).
Step 3: Phosphoribosyl-AMP => 5-(5-Phospho-D-ribosylaminoformimino)-1-(5-phosphoribosyl)-imidazole-4-carboxamide. Phosphoribosyl-AMP + H2O <=> 5-(5-Phospho-D-ribosylaminoformimino)-1-(5-phosphoribosyl)-imidazole-4-carboxamide (R04037, EC 3.5.4.19). Catalysed by phosphoribosyl-AMP cyclohydrolase / phosphoribosyl-ATP pyrophosphohydrolase: hisIE.
Step 4: 5-(5-Phospho-D-ribosylaminoformimino)-1-(5-phosphoribosyl)-imidazole-4-carboxamide <=> N-(5'-Phospho-D-1'-ribulosylformimino)-5-amino-1-(5''-phospho-D-ribosyl)-4-imidazolecarboxamide (R04640, EC 5.3.1.16). Catalysed by phosphoribosylformimino-5-aminoimidazole carboxamide ribotide isomerase: hisA (QYQ96_08220).
Step 5: N-(5'-Phospho-D-1'-ribulosylformimino)-5-amino-1-(5''-phospho-D-ribosyl)-4-imidazolecarboxamide => D-erythro-1-(Imidazol-4-yl)glycerol 3-phosphate. N-(5'-Phospho-D-1'-ribulosylformimino)-5-amino-1-(5''-phospho-D-ribosyl)-4-imidazolecarboxamide + L-Glutamine <=> D-erythro-1-(Imidazol-4-yl)glycerol 3-phosphate + 1-(5'-Phosphoribosyl)-5-amino-4-imidazolecarboxamide + L-Glutamate (R04558, EC 4.3.2.10). Catalysed by imidazole glycerol-phosphate synthase subunit HisF: hisF (QYQ96_08215); imidazole glycerol-phosphate synthase subunit HisH: hisH (QYQ96_08225).
Step 6: D-erythro-1-(Imidazol-4-yl)glycerol 3-phosphate => 3-(Imidazol-4-yl)-2-oxopropyl phosphate. D-erythro-1-(Imidazol-4-yl)glycerol 3-phosphate <=> 3-(Imidazol-4-yl)-2-oxopropyl phosphate + H2O (R03457, EC 4.2.1.19). Catalysed by imidazoleglycerol-phosphate dehydratase / histidinol-phosphatase: hisB (QYQ96_08230).
Step 7: 3-(Imidazol-4-yl)-2-oxopropyl phosphate <=> L-Histidinol phosphate. L-Histidinol phosphate + 2-Oxoglutarate <=> 3-(Imidazol-4-yl)-2-oxopropyl phosphate + L-Glutamate (R03243, EC 2.6.1.9). Catalysed by histidinol-phosphate aminotransferase: hisC (QYQ96_08235).
Step 8: L-Histidinol phosphate => L-Histidinol. L-Histidinol phosphate + H2O <=> L-Histidinol + Orthophosphate (R03013, EC 3.1.3.15). Catalysed by imidazoleglycerol-phosphate dehydratase / histidinol-phosphatase: hisB.
Step 9: L-Histidinol => L-Histidinal. L-Histidinol + NAD+ <=> L-Histidinal + NADH + H+ (R03012, EC 1.1.1.23). Catalysed by histidinol dehydrogenase: hisD (QYQ96_08240).
Step 10: L-Histidinal => L-Histidine. L-Histidinal + H2O + NAD+ <=> L-Histidine + NADH + H+ (R01163, EC 1.1.1.23). Catalysed by histidinol dehydrogenase: hisD.

## Histidine degradation, histidine => N-formiminoglutamate => glutamate (module M00045, complete in this genome)
Step 1: L-Histidine => Urocanate. L-Histidine <=> Urocanate + Ammonia (R01168, EC 4.3.1.3). Catalysed by histidine ammonia-lyase: hutH (QYQ96_07905), QYQ96_13350.
Step 2: Urocanate => 4-Imidazolone-5-propanoate. 4-Imidazolone-5-propanoate <=> Urocanate + H2O (R02914, EC 4.2.1.49). Catalysed by urocanate hydratase: QYQ96_07900.
Step 3: 4-Imidazolone-5-propanoate => N-Formimino-L-glutamate. 4-Imidazolone-5-propanoate + H2O <=> N-Formimino-L-glutamate (R02288, EC 3.5.2.7). Catalysed by imidazolonepropionase: hutI (QYQ96_07890).
Step 4: N-Formimino-L-glutamate => N-Formyl-L-glutamate. Reaction R02286. No gene is listed for this step.
Step 5: N-Formyl-L-glutamate => L-Glutamate. Reaction R00525. No gene is listed for this step.
- Alternative to steps 4-5: N-Formimino-L-glutamate => L-Glutamate. N-Formimino-L-glutamate + H2O <=> L-Glutamate + Formamide (R02285, EC 3.5.3.8). Catalysed by formiminoglutamase: hutG (QYQ96_07895).

## Further reactions
- L-Glutamate + L-Cysteine => gamma-L-Glutamyl-L-cysteine. ATP + L-Glutamate + L-Cysteine <=> ADP + Orthophosphate + gamma-L-Glutamyl-L-cysteine (R00894, EC 6.3.2.2). Catalysed by glutamate---cysteine ligase: gshA (QYQ96_11055).

## Modules complete in this genome
- Histidine biosynthesis, PRPP => histidine (M00026)
- Histidine degradation, histidine => N-formiminoglutamate => glutamate (M00045)
